# External stimuli response > temperature > cold response > cold-responsive mRNA chaperone (CSD)

Organism: Malus domestica
Source: MapMan bin assignment (PLAZA 5.0)

Genes assigned to this bin (5):
MD15G1244400, MD10G1121500, MD05G1089000, MD16G1153300, MD02G1130700

Identifier: 26.4.3.2
Parent bin: External stimuli response > temperature > cold response
